Gut microbiome atlas model msp_1647: Butanoate metabolism
Organism: unclassified Erysipelatoclostridium (metagenomic species pangenome msp_1647)
4 reactions.
The model file names no subsystems; reactions are grouped by the subsystem or pathway that their identifiers have in BiGG, VMH, KEGG or MetaCyc, so a group may be only a fragment of its pathway.

1. butyraldehyde:NAD+ oxidoreductase (CoA-acetylating), EC 1.2.1.10, 1.2.1.57
   NAD + CoA + Butanal => NADH + H+ + Butyryl-CoA  (cytosol)

2. 4-Hydroxybutanoate:NAD+ oxidoreductase, EC 1.1.1.61
   NADH + H+ + 4-Oxobutanoate => NAD + 4-Hydroxybutanoate  (cytosol)

3. rxn02768, EC 4.2.1.-
   H2O + Glutaconyl-1-CoA <=> 2-Hydroxyglutaryl-CoA  (cytosol)

4. (E)-Glutaconate CoA-transferase, EC 2.8.3.12
   Acetyl-CoA + 2-Hydroxyglutarate <=> Acetate + 2-Hydroxyglutaryl-CoA  (cytosol)